MapMan bin: Secondary metabolism > betaines > glycinebetaine biosynthesis > choline monooxygenase
Species: Chenopodium quinoa
Database: MapMan bin assignment (PLAZA 5.0)
Identifier: 9.3.1.1
Parent bin: Secondary metabolism > betaines > glycinebetaine biosynthesis

Genes assigned to this bin (4):
LOC110688533, LOC110710124, LOC110716586, LOC110716829
